Organism: Spirodela polyrhiza
Source: MapMan bin assignment (PLAZA 5.0)

Genes assigned to this bin (1):
- Spipo22G0038900

MapMan bin: Protein homeostasis > ubiquitin-proteasome system > N-degron pathways > Pro/N-degron pathway > GID ubiquitination complex > N-recognin component GID4/GID10
Identifier: 19.2.1.3.1.4
Parent bin: Protein homeostasis > ubiquitin-proteasome system > N-degron pathways > Pro/N-degron pathway > GID ubiquitination complex
